Organism: Oryza sativa ssp. indica
Source: MapMan bin assignment (PLAZA 5.0)

Component ORC1 (1):
OsR498G0611744100.01

Component ORC2 (1):
OsR498G0305346200.01

Component ORC3 (1):
OsR498G1018663000.01

Component ORC4 (1):
OsR498G0101778300.01

Component ORC5 (1):
OsR498G0307082500.01

Component ORC6 (1):
OsR498G0714798400.01

MapMan bin: Cell cycle organisation > DNA replication > preinitiation > origin recognition complex
Identifier: 13.2.1.1
Parent bin: Cell cycle organisation > DNA replication > preinitiation
Child terms with annotated genes: Cell cycle organisation > DNA replication > preinitiation > origin recognition complex > component ORC1 (1); Cell cycle organisation > DNA replication > preinitiation > origin recognition complex > component ORC2 (1); Cell cycle organisation > DNA replication > preinitiation > origin recognition complex > component ORC3 (1); Cell cycle organisation > DNA replication > preinitiation > origin recognition complex > component ORC4 (1); Cell cycle organisation > DNA replication > preinitiation > origin recognition complex > component ORC5 (1); Cell cycle organisation > DNA replication > preinitiation > origin recognition complex > component ORC6 (1)
